NAD(+) biosynthesis in Marinobacter gudaonensis

Class: Cofactor biosynthesis. Proteins placed by automatic annotation (unreviewed entries).

Sub-pathway: iminoaspartate from L-aspartate (oxidase route)
Step 1 of 1: L-aspartate oxidase (EC 1.4.3.16). Genes: SAMN04488073_2791 (A0A1I6HMV0)
  L-aspartate + O2 = iminosuccinate + H2O2 [RHEA:25876]

Sub-pathway: nicotinate D-ribonucleotide from nicotinate
Step 1 of 1: nicotinate phosphoribosyltransferase (EC 6.3.4.21). Genes: SAMN04488073_1139 (A0A1I6GMA2)
  5-phospho-alpha-D-ribose 1-diphosphate + nicotinate + ATP + H2O = nicotinate beta-D-ribonucleotide + ADP + phosphate + diphosphate [RHEA:36163]

Sub-pathway: quinolinate from iminoaspartate
Step 1 of 1: quinolinate synthase (EC 2.5.1.72). Genes: nadA (SAMN04488073_0583, A0A1I6GE69)
  iminosuccinate + dihydroxyacetone phosphate = quinolinate + phosphate + 2 H2O + H(+) [RHEA:25888]

Sub-pathway: nicotinate D-ribonucleotide from quinolinate
Step 1 of 1: nicotinate-nucleotide diphosphorylase (carboxylating) (EC 2.4.2.19). Genes: SAMN04488073_3443 (A0A1I6I4G4)
  nicotinate beta-D-ribonucleotide + CO2 + diphosphate = quinolinate + 5-phospho-alpha-D-ribose 1-diphosphate + 2 H(+) [RHEA:12733]

Sub-pathway: deamido-NAD(+) from nicotinate D-ribonucleotide
Step 1 of 1: nicotinate-nucleotide adenylyltransferase (EC 2.7.7.18). Genes: nadD (SAMN04488073_2907, A0A1I6HQ80)
  nicotinate beta-D-ribonucleotide + ATP + H(+) = deamido-NAD(+) + diphosphate [RHEA:22860]

Sub-pathway: NAD(+) from deamido-NAD(+) (L-Gln route)
Step 1 of 1: NAD(+) synthase (glutamine-hydrolyzing) (EC 6.3.5.1). Genes: nadE (SAMN04488073_3369, A0A1I6I2L9)
  deamido-NAD(+) + L-glutamine + ATP + H2O = L-glutamate + AMP + diphosphate + NAD(+) + H(+) [RHEA:24384]
